Pathway: alpha-Linolenic acid metabolism - Alteromonas marina
KEGG pathway amab00592
Organism: Alteromonas marina (Prokaryotes > Bacteria > other Gammaproteobacteria > Alteromonas)
Genes are placed on KEGG's reference pathway by orthology. The organism may not use every step.
Only part of this genome's gene assignments is listed here.
Class: Metabolism > Lipid metabolism

Reactions:
* 3-Oxo-OPC8-CoA => OPC6-CoA. OPC6-CoA + Acetyl-CoA <=> CoA + 3-Oxo-OPC8-CoA (R07891, EC 2.3.1.16). Catalysed by acetyl-CoA acyltransferase: fadA (ACI7YQ_02545), fadI (ACI7YQ_05915), ACI7YQ_08175.
* 3-Oxo-OPC6-CoA => OPC4-CoA. OPC4-CoA + Acetyl-CoA <=> CoA + 3-Oxo-OPC6-CoA (R07895, EC 2.3.1.16). Catalysed by acetyl-CoA acyltransferase: fadA, fadI, ACI7YQ_08175.
* 3-Oxo-OPC4-CoA => (+)-7-Isojasmonic acid CoA. (+)-7-Isojasmonic acid CoA + Acetyl-CoA <=> CoA + 3-Oxo-OPC4-CoA (R07899, EC 2.3.1.16). Catalysed by acetyl-CoA acyltransferase: fadA, fadI, ACI7YQ_08175.
* Phosphatidylcholine => (9Z,12Z,15Z)-Octadecatrienoic acid. Phosphatidylcholine + H2O <=> 1-Acyl-sn-glycero-3-phosphocholine + (9Z,12Z,15Z)-Octadecatrienoic acid (R07859, EC 3.1.1.4). Catalysed by phospholipase A1/A2: ACI7YQ_13040; TAG lipase / steryl ester hydrolase / phospholipase A2 / LPA acyltransferase: ACI7YQ_12155.
* Phosphatidylcholine => (9Z,12Z,15Z)-Octadecatrienoic acid. Phosphatidylcholine + H2O <=> 2-Acyl-sn-glycero-3-phosphocholine + (9Z,12Z,15Z)-Octadecatrienoic acid (R07860, EC 3.1.1.32). Catalysed by phospholipase A1/A2: ACI7YQ_13040.
